Target: GIPC3
Organism: Homo sapiens
Evidence: text mining, prediction, high-throughput screens or automatic expansion of pathway diagrams; not curated as such by hand
Identifier: Q8TF64
Protein name: PDZ domain-containing protein GIPC3

Text-mined or predicted regulation:
1. Transcription factors without a cited paper, each regulates transcription of GIPC3: CEBPA, CTCF, E2F4, FOS [PAZAR, DoRothEA confidence D]

Intercellular roles and location: intracellular